L-arginine degradation via ADI pathway in Caldibacillus debilis GB1

Class: Amino-acid degradation. Proteins placed by automatic annotation (unreviewed entries).

Sub-pathway: carbamoyl phosphate from L-arginine
Step 1 of 2: arginine deiminase (EC 3.5.3.6). Genes: arcA (Cdeb_01060, A0A420VFD1)
  L-arginine + H2O = L-citrulline + NH4(+) [RHEA:19597]
